N-acetylneuraminate degradation in Microbacterium endophyticum

Class: Amino-sugar metabolism. Proteins placed by automatic annotation (unreviewed entries).

Sub-pathway: D-fructose 6-phosphate from N-acetylneuraminate
Step 5 of 5: glucosamine-6-phosphate deaminase (EC 3.5.99.6). Genes: nagB (FHX49_001227, A0A7W4V2G9)
  alpha-D-glucosamine 6-phosphate + H2O = beta-D-fructose 6-phosphate + NH4(+) [RHEA:12172]
